Organism: Vibrio qinghaiensis. Proteins placed by automatic annotation (unreviewed entries).

Sub-pathway: phenylpyruvate from prephenate
Step 1 of 1: prephenate dehydratase (EC 4.2.1.51); chorismate mutase (EC 5.4.99.5). Genes: CCZ37_03105 (A0A223MVX8)
  prephenate + H(+) = 3-phenylpyruvate + CO2 + H2O [RHEA:21648]
  chorismate = prephenate [RHEA:13897]

Pathway: L-phenylalanine biosynthesis (amino-acid biosynthesis) in Vibrio qinghaiensis.
